Clusters of the STRING functional association network
Organism: Carnobacterium divergens

P-type ion transporter activity, and Domain present in phytochromes and cGMP-specific phosphodiesterases.: SBO16989.1, kdpA, kdpB, kdpC, kdpD, kdpE
Mixed, incl. Protein of unknown function (DUF3958), and Type VII secretion effector, SACOL2603 family: SBO18508.1, SBO18509.1, SBO18510.1, SBO18511.1, SBO18512.1, SBO18513.1, lytG, lytR-3, arcA-2, SBO18517.1
Mixed, incl. Mannosyl-glycoprotein endo-beta-N-acetylglucosaminidase, and Cell envelope-related transcriptional attenuator domain: SBO18513.1, lytG, lytR-3, arcA-2, SBO18517.1
Mixed, incl. Protein of unknown function (DUF3958), and Type VII secretion effector, SACOL2603 family: SBO18508.1, SBO18509.1, SBO18510.1, SBO18511.1, SBO18512.1
RNA polymerase: rpoB, rpoC, rpoA, greA, rpoZ
Mixed, incl. ABC3 transporter permease protein domain, and MacB, ATP-binding domain: SBO16256.1, macB, macB-2, SBO16642.1, yxdL, SBO16644.1, SBO16645.1, SBO16646.1, SBO16795.1, SBO16829.1, SBO16830.1, ytfP, SBO16832.1, yfnA, SBO16834.1, SBO16835.1, SBO17004.1, SBO17005.1, SBO17128.1, SBO17129.1, ytqB, ytqA, yclI, yclH, yvcR, SBO17482.1, ybbJ, SBO18087.1, bceA, bceR, hpk-3, hrtA-2, yxeA, SBO18218.1, SBO18219.1, SBO18220.1, pncA, SBO18223.1, SBO18330.1, SBO18331.1, SBO18332.1
Mixed, incl. FtsX-like permease family, and MacB, ATP-binding domain: SBO16256.1, macB, macB-2, SBO16642.1, yxdL, SBO16644.1, SBO16645.1, SBO16646.1, SBO16795.1, SBO16829.1, SBO16830.1, ytfP, SBO16832.1, yfnA, SBO16834.1, SBO16835.1, SBO17004.1, SBO17005.1, SBO17128.1, SBO17129.1, ytqB, ytqA, yclI, yclH, yvcR, SBO17482.1, SBO18087.1, bceA, bceR, hpk-3, SBO18330.1, SBO18331.1, SBO18332.1
Mixed, incl. FtsX-like permease family, and MacB, ATP-binding domain: SBO16256.1, macB, macB-2, SBO16642.1, yxdL, SBO16644.1, SBO16645.1, SBO16646.1, SBO16795.1, SBO16834.1, SBO16835.1, SBO17004.1, SBO17005.1, SBO17128.1, SBO17129.1, ytqB, ytqA, yclI, yclH, yvcR, SBO17482.1, SBO18087.1, bceA, bceR, hpk-3, SBO18330.1, SBO18331.1, SBO18332.1
Mixed, incl. MacB, ATP-binding domain, and FtsX-like permease family: SBO16256.1, macB, macB-2, SBO16795.1, SBO16834.1, SBO16835.1, SBO17004.1, SBO17005.1, SBO17128.1, SBO17129.1, yvcR, SBO17482.1, SBO18087.1, bceA, bceR, hpk-3, SBO18330.1, SBO18331.1, SBO18332.1
Mixed, incl. MacB-like periplasmic core domain, and MacB, ATP-binding domain: macB-2, SBO16795.1, SBO16834.1, SBO16835.1, SBO17004.1, SBO17005.1, SBO17128.1, SBO17129.1, SBO18330.1, SBO18331.1, SBO18332.1
MacB, ATP-binding domain, and MacB-like periplasmic core domain: macB-2, SBO16834.1, SBO16835.1, SBO17004.1, SBO17005.1
ABC transporter permease protein, BceB-type, and MacB, ATP-binding domain: yvcR, SBO17482.1, SBO18087.1, bceA, bceR, hpk-3
Mixed, incl. Protein of unknown function (DUF1093), and LytTr DNA-binding domain: SBO16642.1, yxdL, SBO16644.1, SBO16645.1, SBO16646.1
Mixed, incl. Lipid catabolic process, and Amino acid permease: SBO16829.1, SBO16830.1, ytfP, SBO16832.1, yfnA
Uracil metabolic process, and Acetyltransferase (GNAT) family: ybbJ, SBO18219.1, SBO18220.1, pncA, SBO18223.1
Mixed, incl. Uncharacterised protein, DegV family COG1307, and Thioredoxin-like superfamily: yusI, SBO17532.1, SBO17553.1, phr, SBO18159.1, SBO18160.1, SBO18557.1, yfhG, SBO18559.1, frnE, yabJ
Mixed, incl. ArsC family, and RutC-like superfamily: yusI, SBO18557.1, yfhG, SBO18559.1, frnE, yabJ
Mixed, incl. Polysaccharide biosynthetic process, and O-Antigen nucleotide sugar biosynthesis: galE, glmS, glmM, SBO16148.1, SBO16152.1, SBO16153.1, SBO16154.1, SBO16155.1, spsI, rmlC, spsJ, spsK, ywcD, yfdH, SBO16164.1, SBO16165.1, SBO16166.1, SBO16167.1, gtaB, murAA, ykuN, SBO16928.1, SBO16929.1, ywqC, ptkA, ywqE, epsC, SBO16934.1, SBO16935.1, rfbP, SBO16937.1, SBO16938.1, SBO16939.1, SBO16940.1, SBO16941.1, SBO16942.1, SBO16943.1, SBO16944.1, lytR-2, mnaA, murAB, catB, ykwC, mprF, cpoA, rfaG, SBO18047.1, SBO18048.1, ybcH, glmU
Mixed, incl. Polysaccharide biosynthetic process, and O-Antigen nucleotide sugar biosynthesis: galE, glmS, glmM, SBO16148.1, SBO16152.1, SBO16153.1, SBO16154.1, SBO16155.1, spsI, rmlC, spsJ, spsK, ywcD, yfdH, SBO16164.1, SBO16165.1, SBO16166.1, SBO16167.1, gtaB, murAA, ykuN, SBO16928.1, SBO16929.1, ywqC, ptkA, ywqE, epsC, SBO16934.1, SBO16935.1, rfbP, SBO16937.1, SBO16938.1, SBO16939.1, SBO16940.1, SBO16941.1, SBO16942.1, SBO16943.1, SBO16944.1, lytR-2, mnaA, murAB, glmU
Mixed, incl. Polysaccharide biosynthetic process, and O-Antigen nucleotide sugar biosynthesis: galE, glmS, glmM, gtaB, murAA, ykuN, SBO16928.1, SBO16929.1, ywqC, ptkA, ywqE, epsC, SBO16934.1, SBO16935.1, rfbP, SBO16937.1, SBO16938.1, SBO16939.1, SBO16940.1, SBO16941.1, SBO16942.1, SBO16943.1, SBO16944.1, lytR-2, mnaA, murAB, glmU
Polysaccharide biosynthetic process, and Glycosyl transferases group 1: SBO16928.1, SBO16929.1, ywqC, ptkA, ywqE, epsC, SBO16934.1, rfbP, SBO16937.1, SBO16938.1, SBO16939.1, SBO16940.1, SBO16941.1, SBO16942.1, SBO16943.1, lytR-2
Mixed, incl. Capsule organization, and Glycosyl transferases group 1: ywqC, ptkA, ywqE, epsC, SBO16934.1, rfbP, SBO16937.1, SBO16938.1, SBO16939.1, SBO16940.1
Glycosyl transferases group 1, and Polysaccharide biosynthetic process: epsC, SBO16934.1, rfbP, SBO16938.1, SBO16940.1
Mixed, incl. Amino sugar biosynthetic process, and EF-Hand 1, calcium-binding site: glmS, glmM, murAA, SBO16944.1, mnaA, murAB, glmU
Protein transport: oxaAA, secA, secG, secE, secY
Glycosyltransferase 2-like, and Polyketide sugar unit biosynthesis: SBO16148.1, SBO16152.1, SBO16153.1, SBO16154.1, SBO16155.1, spsI, rmlC, spsJ, spsK, ywcD, yfdH, SBO16164.1, SBO16165.1, SBO16166.1, SBO16167.1
Polyketide sugar unit biosynthesis, and Glycosyltransferase 2-like: SBO16154.1, SBO16155.1, spsI, rmlC, spsJ, spsK
Mixed, incl. Glycosyltransferase 2-like, and GtrA-like protein: SBO16148.1, ywcD, yfdH, SBO16164.1, SBO16165.1, SBO16166.1, SBO16167.1
Glycosyl transferase, family 1, and Lysyltransferase activity: ykwC, mprF, cpoA, rfaG, ybcH
Mixed, incl. Teichoic acid metabolic process, and ABC-2 type transporter: SBO18527.1, ytbE-2, SBO18529.1, SBO18530.1, SBO18531.1, tagD, tagG, SBO18534.1, SBO18535.1, SBO18536.1, SBO18537.1, SBO18538.1
Mixed, incl. CDP-Glycerol:Poly(glycerophosphate) glycerophosphotransferase , and ABC-2 type transporter: SBO18531.1, tagD, tagG, SBO18534.1, SBO18535.1, SBO18536.1
Mixed, incl. DNA restriction-modification system, and Lipid glycosylation: spsI-2, spsJ-2, SBO17642.1, SBO17643.1, SBO17644.1, SBO17645.1, SBO17646.1, SBO17647.1, SBO17648.1, SBO17649.1, SBO17650.1, SBO17651.1, SBO17652.1, SBO17653.1, SBO17654.1
Mixed, incl. Lipid glycosylation, and dTDP-glucose 4,6-dehydratase activity: spsI-2, spsJ-2, SBO17642.1, SBO17643.1, SBO17644.1
Mixed, incl. DNA restriction-modification system, and DNA recombination: SBO17648.1, SBO17649.1, SBO17650.1, SBO17651.1, SBO17652.1, SBO17653.1, SBO17654.1
Mixed, incl. Lipopolysaccharide metabolic process, and GNAT domain: yurR, yhfP, SBO16413.1, yybD, SBO17948.1, SBO17949.1, SBO17950.1, SBO17951.1, yqjQ, rnz, yvhB, SBO17955.1, hlyX, SBO18056.1, nox, SBO18058.1, yhfE, SBO18060.1, yhdP, yqjE, corA, SBO18329.1, trnE, SBO18390.1, SBO18571.1, SBO18613.1, SBO18614.1
Mixed, incl. CNNM, transmembrane domain, and UDP-N-acetylglucosamine metabolic process: yurR, yybD, hlyX, SBO18056.1, nox, SBO18058.1, yhfE, SBO18060.1, yhdP, yqjE, corA, SBO18329.1, trnE, SBO18390.1, SBO18571.1
Mixed, incl. CBS domain, and FAD dependent oxidoreductase: yurR, hlyX, SBO18056.1, nox, SBO18058.1, yhfE
Mixed, incl. Membrane assembly, and CNNM, transmembrane domain: yhdP, yqjE, corA, SBO18329.1, trnE, SBO18390.1, SBO18571.1
Mixed, incl. Lipopolysaccharide metabolic process, and Steroid metabolic process: SBO17948.1, SBO17949.1, SBO17950.1, SBO17951.1, yqjQ, rnz, yvhB, SBO17955.1
ATP synthesis: atpB, atpE, atpF, atpH, atpA, atpG, atpD, atpC
